One subsystem of EMBL GEMs Halothiobacillus neapolitanus c2, a genome-scale metabolic model of Halothiobacillus neapolitanus c2: 125 reactions and 109 genes.
The model file names no subsystems; reactions are grouped by the subsystem or pathway that their identifiers have in BiGG, VMH, KEGG or MetaCyc, so a group may be only a fragment of its pathway.

reaction | equation | compartment | EC | gene rule | PMID
4-aminobenzoate synthase | 4-amino-4-deoxychorismate => 4-Aminobenzoate + H+ + Pyruvate | cytosol | 4.1.3.38 | WP_081441141.1 or WP_081441142.1 | -
Dihydropteroate synthase | 4-Aminobenzoate + 6-hydroxymethyl-dihydropterin pyrophosphate => Dihydropteroate + Diphosphate | cytosol | 2.5.1.15 | WP_012824823.1 | -
Dihydrofolate synthase | ATP + Dihydropteroate + L-Glutamate => ADP + 7,8-Dihydrofolate + H+ + Phosphate | cytosol | 6.3.2.17 | WP_041600382.1 | -
Dihydrofolate reductase | 7,8-Dihydrofolate + H+ + NADPH <=> NADP+ + 5,6,7,8-Tetrahydrofolate | cytosol | 1.5.1.3 | WP_012823778.1 or WP_012824513.1 or WP_012824967.1 | -
1-deoxy-D-xylulose 5-phosphate synthase | Glyceraldehyde 3-phosphate + H+ + Pyruvate => CO2 + 1-deoxy-D-xylulose 5-phosphate | cytosol | 2.2.1.7 | WP_012824537.1 | -
1-deoxy-D-xylulose reductoisomerase | 1-deoxy-D-xylulose 5-phosphate + H+ + NADPH => 2-C-methyl-D-erythritol 4-phosphate + NADP+ | cytosol | 1.1.1.267 | WP_012824314.1 | -
2-C-methyl-D-erythritol 4-phosphate cytidylyltransferase | 2-C-methyl-D-erythritol 4-phosphate + CTP + H+ => 4-(cytidine 5'-diphospho)-2-C-methyl-D-erythritol + Diphosphate | cytosol | 2.7.7.60 | WP_081441177.1 | -
4-(cytidine 5'-diphospho)-2-C-methyl-D-erythritol kinase | 4-(cytidine 5'-diphospho)-2-C-methyl-D-erythritol + ATP => 2-phospho-4-(cytidine 5'-diphospho)-2-C-methyl-D-erythritol + ADP + H+ | cytosol | 2.7.1.148 | WP_012824039.1 | -
2-C-methyl-D-erythritol 2,4-cyclodiphosphate synthase | 2-phospho-4-(cytidine 5'-diphospho)-2-C-methyl-D-erythritol => 2-C-methyl-D-erythritol 2,4-cyclodiphosphate + CMP | cytosol | 4.6.1.12 | WP_012823555.1 | -
2C-methyl-D-erythritol 2,4 cyclodiphosphate dehydratase | 2-C-methyl-D-erythritol 2,4-cyclodiphosphate + NADH => 1-hydroxy-2-methyl-2-(E)-butenyl 4-diphosphate + H2O + NAD+ | cytosol | - | WP_012825042.1 | -
1-hydroxy-2-methyl-2-(E)-butenyl 4-diphosphate reductase (dmpp) | H+ + 1-hydroxy-2-methyl-2-(E)-butenyl 4-diphosphate + NADH => Dimethylallyl diphosphate + H2O + NAD+ | cytosol | 1.17.1.2 | WP_012824199.1 or WP_012825075.1 | -
Dimethylallyltranstransferase | Dimethylallyl diphosphate + Isopentenyl diphosphate => Geranyl diphosphate + Diphosphate | cytosol | 2.5.1.1 | WP_081441133.1 | -
Geranyltranstransferase | Geranyl diphosphate + Isopentenyl diphosphate => Farnesyl diphosphate + Diphosphate | cytosol | 2.5.1.10 | WP_012824412.1 or WP_081441133.1 | -
Heme O synthase | Farnesyl diphosphate + H2O + Protoheme => Heme O + Diphosphate | cytosol | 2.5.1.- | WP_012825242.1 | -
Octaprenyl pyrophosphate synthase | Farnesyl diphosphate + 5 Isopentenyl diphosphate => All-trans-Octaprenyl diphosphate + 5 Diphosphate | cytosol | 2.5.1.90 | WP_041600514.1 | -
1,4-dihydroxy-2-naphthoate octaprenyltransferase | 1,4-Dihydroxy-2-naphthoate + H+ + All-trans-Octaprenyl diphosphate => 2-Demethylmenaquinol 8 + CO2 + Diphosphate | cytosol | 2.5.1.74 | - | -
S-adenosylmethione:2-demthylmenaquinole methyltransferase (menaquinone 8) | 2-Demethylmenaquinol 8 + S-Adenosyl-L-methionine => S-Adenosyl-L-homocysteine + H+ + Menaquinol 8 | cytosol | 2.1.1.163 | WP_012824195.1 | -
Hydroxybenzoate octaprenyltransferase | 4-Hydroxybenzoate + All-trans-Octaprenyl diphosphate => 3-Octaprenyl-4-hydroxybenzoate + Diphosphate | cytosol | 2.5.1.39 | WP_012823890.1 | -
Octaprenyl-hydroxybenzoate decarboxylase | 3-Octaprenyl-4-hydroxybenzoate + H+ => 2-Octaprenylphenol + CO2 | cytosol | 4.1.1.98 | - | -
2-Octaprenylphenol hydroxylase | 2-Octaprenylphenol + 0.5 O2 => 2-Octaprenyl-6-hydroxyphenol | cytosol | - | WP_012824058.1 | -
Undecaprenyl diphosphate synthase | Farnesyl diphosphate + 8 Isopentenyl diphosphate => 8 Diphosphate + Undecaprenyl diphosphate | cytosol | 2.5.1, 2.5.1.31, 2.5.1. | WP_012824316.1 | -
1-hydroxy-2-methyl-2-(E)-butenyl 4-diphosphate reductase (ipdp) | H+ + 1-hydroxy-2-methyl-2-(E)-butenyl 4-diphosphate + NADH => H2O + Isopentenyl diphosphate + NAD+ | cytosol | 1.17.1.2 | WP_012824199.1 or WP_012825075.1 | -
Pyridoxine 5'-phosphate synthase | 1-deoxy-D-xylulose 5-phosphate + NAD+ + O-Phospho-4-hydroxy-L-threonine => CO2 + H+ + 2 H2O + NADH + Pyridoxine 5'-phosphate + Phosphate | cytosol | - | WP_012824253.1 and WP_041600387.1 | -
Pyridoxine 5'-phosphate oxidase | O2 + Pyridoxine 5'-phosphate => Hydrogen peroxide + Pyridoxal 5'-phosphate | cytosol | 1.4.3.5 | WP_012824873.1 or WP_012825001.1 | -
D-alanine transaminase | D-Alanine + Pyridoxal 5'-phosphate => Pyridoxamine 5'-phosphate + Pyruvate | cytosol | - | WP_012824726.1 | -
Pyridoxamine 5'-phosphate oxidase | H2O + O2 + Pyridoxamine 5'-phosphate => Hydrogen peroxide + Ammonium + Pyridoxal 5'-phosphate | cytosol | 1.4.3.5 | WP_012824873.1 or WP_012825001.1 | -
Alanine transaminase | L-Alanine + Pyridoxal 5'-phosphate => Pyridoxamine 5'-phosphate + Pyruvate | cytosol | - | WP_012824726.1 | -
Thiazole phosphate synthesis | ATP + L-Cysteine + 1-deoxy-D-xylulose 5-phosphate + L-Tyrosine => 4-Methyl-5-(2-phosphoethyl)-thiazole + L-Alanine + AMP + CO2 + H+ + H2O + Diphosphate + 4-Hydroxy-benzyl alcohol | cytosol | - | WP_012823494.1 or WP_012823686.1 | -
Thiamine-phosphate diphosphorylase | 2-Methyl-4-amino-5-hydroxymethylpyrimidine diphosphate + 4-Methyl-5-(2-phosphoethyl)-thiazole + H+ => Diphosphate + Thiamin monophosphate | cytosol | 2.5.1.3 | WP_012824110.1 | -
Thiamine-phosphate kinase | ATP + Thiamin monophosphate => ADP + Thiamine diphosphate | cytosol | 2.7.4.16 | WP_012823494.1 | -
Thiamin pyrophosphatase | H2O + Thiamine diphosphate => H+ + Phosphate + Thiamin monophosphate | cytosol | 3.6.1.15 | WP_012824801.1 | -
Acidphosphatase | 2 H2O + Thiamine diphosphate => H+ + 2 Phosphate + Thiamin | cytosol | 3.1.3.2 | - | -
Thiazole phosphate synthesis | ATP + Dehydroglycine + 1-deoxy-D-xylulose 5-phosphate + H+ + IscS with bound sulfur + NADPH => 4-Methyl-5-(2-phosphoethyl)-thiazole + AMP + CO2 + 2 H2O + IscS sulfur acceptor protein + NADP+ + Diphosphate | cytosol | - | - | -
ISC Cysteine desulfuration | L-Cysteine + IscS sulfur acceptor protein => L-Alanine + IscS with bound sulfur | cytosol | - | - | -
MoaD sulfuration (nadh, assumed) | IscS with bound sulfur + MoaD Protein with bound AMP + NADH => AMP + IscS sulfur acceptor protein + MoaD Protein with thiocarboxylate + NAD+ | cytosol | - | - | -
Molybdopterin synthase | Cyclic pyranopterin monophosphate + Cu2+ + 2 MoaD Protein with thiocarboxylate => 5 H+ + 2 MoaD Protein with carboxylate + Molybdopterin | cytosol | - | WP_012823477.1 and WP_012824708.1 | -
Molybdopterin synthase sulfurylase | ATP + H+ + MoaD Protein with carboxylate => MoaD Protein with bound AMP + Diphosphate | cytosol | - | WP_012823919.1 | -
Molybdopterin adenylyltransferase | ATP + H+ + Molybdopterin => Adenylated molybdopterin + Diphosphate | cytosol | 2.7.7.75 | WP_012824766.1 | -
Bis-molybdenum cofactor synthase | Molybdenum cofactor + Adenylated molybdopterin => AMP + Bis-molybdenum cofactor + Cu2+ | cytosol | - | WP_081441093.1 | -
Bis-molybdopterin guanine dinucleotide synthase (single GDP) | Bis-molybdenum cofactor + GTP + H+ => Bis-molybdopterin mono-guanine dinucleotide + Diphosphate | cytosol | - | WP_012823980.1 | -
Bis-molybdopterin guanine dinucleotide synthase | Bis-molybdopterin mono-guanine dinucleotide + GTP + H+ => Bis-molybdopterin guanine dinucleotide + Diphosphate | cytosol | - | WP_012823980.1 | -
Molybdenum cofactor synthase | 2 H+ + Molybdate + Adenylated molybdopterin => AMP + Cu2+ + H2O + Molybdenum cofactor | cytosol | - | WP_081441093.1 | -
S-adenosylmethione:2-demethylmenaquinone methyltransferase | 2-Demethylmenaquinone 8 + S-Adenosyl-L-methionine => S-Adenosyl-L-homocysteine + H+ + Menaquinone 8 | cytosol | - | WP_012823732.1 or WP_012823748.1 or WP_012824195.1 | -
L-aspartate oxidase | L-Aspartate + Menaquinone 8 => H+ + Iminoaspartate + Menaquinol 8 | cytosol | - | WP_012823587.1 | -
Quinolinate synthase | Dihydroxyacetone phosphate + Iminoaspartate => 2 H2O + Phosphate + Quinolinate | cytosol | 2.5.1.72 | WP_012823367.1 | -
Nicotinate-nucleotide diphosphorylase (carboxylating) | 2 H+ + 5-Phospho-alpha-D-ribose 1-diphosphate + Quinolinate => CO2 + Nicotinate D-ribonucleotide + Diphosphate | cytosol | 2.4.2.19 | WP_012825097.1 | -
4-amino-2-methyl-5-phosphomethylpyrimidine synthetase | 5-amino-1-(5-phospho-D-ribosyl)imidazole + H2O => 4-Amino-2-methyl-5-phosphomethylpyrimidine + 2 Formate + 4 H+ | cytosol | - | WP_012823391.1 | -
Phosphomethylpyrimidine kinase | 4-Amino-2-methyl-5-phosphomethylpyrimidine + ATP => 2-Methyl-4-amino-5-hydroxymethylpyrimidine diphosphate + ADP | cytosol | 2.7.4.7 | WP_012824110.1 or WP_012824378.1 | -
2-Methyl-4-amino-5-hydroxymethylpyrimidine diphosphatase | 2-Methyl-4-amino-5-hydroxymethylpyrimidine diphosphate + H2O => 4-Amino-2-methyl-5-phosphomethylpyrimidine + H+ + Phosphate | cytosol | - | WP_012824801.1 | -
4-amino-2-methyl-5-phosphomethylpyrimidine synthetase | 5-amino-1-(5-phospho-D-ribosyl)imidazole + H2O + NAD+ => 4-Amino-2-methyl-5-phosphomethylpyrimidine + 2 Formate + 3 H+ + NADH | cytosol | - | WP_012823391.1 | -
L-aspartate oxidase | L-Aspartate + Ubiquinone-8 => H+ + Iminoaspartate + Ubiquinol-8 | cytosol | - | WP_012823587.1 | -
L-aspartate oxidase | L-Aspartate + Fumarate => H+ + Iminoaspartate + Succinate | cytosol | 1.5.99 | WP_012823587.1 | -
L-aspartate oxidase | L-Aspartate + O2 => H+ + Hydrogen peroxide + Iminoaspartate | cytosol | 1.4.3.16 | WP_012823587.1 | -
Biotin synthase (ala-L producing) | L-Cysteine + Dethiobiotin => L-Alanine + Biotin + 2 H+ | cytosol | - | WP_012824947.1 | -
Biotin synthase | Dethiobiotin + 2 Sulfur <=> Biotin + Hydrogen sulfide | cytosol | 2.8.1.6 | - | -
Biotin synthase | S-Adenosyl-L-methionine + Dethiobiotin + Sulfur => Biotin + 5'-Deoxyadenosine + H+ + L-Methionine | cytosol | 2.8.1.6 | WP_012824947.1 | -
5'-deoxyadenosine nuclosidase | 5'-Deoxyadenosine + H2O => 5'-deoxyribose + Adenine | cytosol | - | - | -
Cyclic pyranopterin monophosphate synthase | GTP + H2O => Cyclic pyranopterin monophosphate + Diphosphate | cytosol | 4.1.99.18 | - | -
3,4-Dihydroxy-2-butanone-4-phosphate synthase | D-Ribulose 5-phosphate => 3,4-dihydroxy-2-butanone 4-phosphate + Formate + H+ | cytosol | 4.1.99.12 | WP_012824722.1 | -
Riboflavin synthase | 4-(1-D-Ribitylamino)-5-aminouracil + 3,4-dihydroxy-2-butanone 4-phosphate => 6,7-Dimethyl-8-(1-D-ribityl)lumazine + 2 H2O + Phosphate | cytosol | 2.5.1.78 | WP_012824721.1 | -
Riboflavin synthase | 2 6,7-Dimethyl-8-(1-D-ribityl)lumazine => 4-(1-D-Ribitylamino)-5-aminouracil + Riboflavin | cytosol | 2.5.1.9 | WP_012824721.1 or WP_012824723.1 | -
Flavin reductase (NAD) | H+ + NADH + Riboflavin => NAD+ + Reduced riboflavin | cytosol | 1.5.1.41 | WP_012824242.1 | -
Riboflavin kinase | ATP + Riboflavin => ADP + FMN + H+ | cytosol | 2.7.1.26 | WP_012823099.1 | -
FMN adenylyltransferase | ATP + FMN + H+ => FAD + Diphosphate | cytosol | 2.7.7.2 | WP_012823099.1 | -
FMN reductase | FMN + H+ + NADH => Reduced FMN + NAD+ | cytosol | 1.5.1.42 | WP_012824577.1 | -
Erythrose 4-phosphate dehydrogenase | D-Erythrose 4-phosphate + H2O + NAD+ <=> 4-Phospho-D-erythronate + 2 H+ + NADH | cytosol | 1.2.1.72 | WP_012823301.1 or WP_012824397.1 | -
Erythronate 4-phosphate (4per) dehydrogenase | 4-Phospho-D-erythronate + NAD+ <=> H+ + NADH + 2-Oxo-3-hydroxy-4-phosphobutanoate | cytosol | 1.1.1.290 | - | -
O-Phospho-4-hydroxy-L-threonine:2-oxoglutarate aminotransferase | L-Glutamate + 2-Oxo-3-hydroxy-4-phosphobutanoate <=> 2-Oxoglutarate + O-Phospho-4-hydroxy-L-threonine | cytosol | 2.6.1.52 | WP_012824206.1 or WP_012824800.1 | -
GDP diphosphokinase | ATP + GDP => AMP + H+ + Guanosine 3',5'-bis(diphosphate) | cytosol | 2.7.6.5 | WP_012822936.1 or WP_012823689.1 | -
Guanosine-3',5'-bis(diphosphate) 3'-diphosphatase | H2O + Guanosine 3',5'-bis(diphosphate) => GDP + Diphosphate | cytosol | 3.1.7.2 | WP_012822936.1 or WP_012824132.1 | -
Gamma-glutamylcysteine synthetase | ATP + L-Cysteine + L-Glutamate => ADP + Gamma-L-Glutamyl-L-cysteine + H+ + Phosphate | cytosol | 6.3.2.2 | - | -
Glutathione synthetase | ATP + Gamma-L-Glutamyl-L-cysteine + Glycine => ADP + Reduced glutathione + H+ + Phosphate | cytosol | 6.3.2.3 | WP_012823403.1 | -
Glutathione oxidoreductase | Oxidized glutathione + H+ + NADPH <=> 2 Reduced glutathione + NADP+ | cytosol | 1.8.1.7 | WP_012825022.1 | -
Glutathione hydralase (periplasmic) | Reduced glutathione + H2O => Cys-Gly + L-Glutamate | periplasm | 3.4.19, 3.4.19.13 | WP_012822929.1 | -
GTP cyclohydrolase I | GTP + H2O => 2-Amino-4-hydroxy-6-(erythro-1,2,3-trihydroxypropyl)dihydropteridine triphosphate + Formate + H+ | cytosol | 3.5.4.16 | WP_012823060.1 or WP_012824539.1 or WP_012824966.1 | -
Dihydroneopterin triphosphate pyrophosphatase | 2-Amino-4-hydroxy-6-(erythro-1,2,3-trihydroxypropyl)dihydropteridine triphosphate + H2O => Dihydroneopterin monophosphate + H+ + Diphosphate | cytosol | 3.6.1.67 | WP_012823198.1 or WP_012823864.1 or WP_012824729.1 or WP_012824850.1 | -
Dihydroneopterin monophosphate dephosphorylase | Dihydroneopterin monophosphate + H2O => Dihydroneopterin + Phosphate | cytosol | 3.6.1.- | WP_012823198.1 or WP_012823864.1 or WP_012824729.1 | -
Dihydroneopterin aldolase reversible | Dihydroneopterin <=> 6-hydroxymethyl dihydropterin + Glycolaldehyde | cytosol | 4.1.2.25 | - | -
6-hydroxymethyl-dihydropterin pyrophosphokinase | 6-hydroxymethyl dihydropterin + ATP => 6-hydroxymethyl-dihydropterin pyrophosphate + AMP + H+ | cytosol | 2.7.6.3 | WP_012824004.1 | -
GTP cyclohydrolase II (25drapp) | GTP + 3 H2O => 2,5-Diamino-6-(ribosylamino)-4-(3H)-pyrimidinone 5'-phosphate + Formate + 2 H+ + Diphosphate | cytosol | 3.5.4.25 | WP_012824722.1 | -
Diaminohydroxyphosphoribosylaminopryrimidine deaminase (25drapp) | 2,5-Diamino-6-(ribosylamino)-4-(3H)-pyrimidinone 5'-phosphate + H+ + H2O => 5-Amino-6-(5'-phosphoribosylamino)uracil + Ammonium | cytosol | 3.5.4.26 | WP_012824724.1 | -
5-amino-6-(5-phosphoribosylamino)uracil reductase | 5-Amino-6-(5'-phosphoribosylamino)uracil + H+ + NADPH => 5-Amino-6-(5'-phosphoribitylamino)uracil + NADP+ | cytosol | 1.1.1.193 | WP_012824724.1 | -
Pyrimidine phosphatase | 5-Amino-6-(5'-phosphoribitylamino)uracil + H2O => 4-(1-D-Ribitylamino)-5-aminouracil + Phosphate | cytosol | 3.1.3.- | - | -
GTP diphosphokinase | ATP + GTP => AMP + Guanosine 3'-diphosphate 5'-triphosphate + H+ | cytosol | 2.7.6.5 | WP_012823689.1 | -
Guanosine 3'-diphosphate 5'-triphosphate 3'-diphosphatase | Guanosine 3'-diphosphate 5'-triphosphate + H2O => GTP + Diphosphate | cytosol | 3.1.7.2 | WP_012822936.1 or WP_012824132.1 | -
Guanosine-5'-triphosphate,3'-diphosphate diphosphatase | Guanosine 3'-diphosphate 5'-triphosphate + H2O => H+ + Phosphate + Guanosine 3',5'-bis(diphosphate) | cytosol | 3.6.1.40 | WP_012823297.1 | -
Hydroxyethylthiazole kinase | 4-Methyl-5-(2-hydroxyethyl)-thiazole + ATP => 4-Methyl-5-(2-phosphoethyl)-thiazole + ADP + H+ | cytosol | 2.7.1.50 | - | -
Hydroxymethylpyrimidine kinase (ATP) | 4-Amino-5-hydroxymethyl-2-methylpyrimidine + ATP => 4-Amino-2-methyl-5-phosphomethylpyrimidine + ADP + H+ | cytosol | 2.7.1.49 | WP_012824110.1 or WP_012824378.1 or WP_012825073.1 | -
Lipoyl(octanoyl) transferase | H+ + Octanoyl-ACP (n-C8:0ACP) => Acyl carrier protein + Octanoate (protein bound) | cytosol | - | WP_012824134.1 | -
Lipoate synthase | [4Fe-4S] iron-sulfur cluster + 2 S-Adenosyl-L-methionine + H+ + NAD+ + Octanoate (protein bound) => [2Fe-2S] iron-sulfur cluster + 2 5'-Deoxyadenosine + 2 Fe2+ + Lipoate (protein bound) + 2 L-Methionine + NADH | cytosol | - | WP_012824133.1 | -
Biotin synthase | [2Fe-2S] iron-sulfur cluster + S-Adenosyl-L-methionine + Dethiobiotin => [2Fe-1S] desulfurated iron-sulfur cluster + Biotin + 5'-Deoxyadenosine + H+ + L-Methionine | cytosol | - | WP_012824947.1 | -
SUF [2Fe-2S] regeneration | [2Fe-1S] desulfurated iron-sulfur cluster + ATP + H2O + SufBCD scaffold complex + SufSE with bound sulfur => ADP + 5 H+ + Phosphate + SufBCD with bound [2Fe-2S] cluster + SufSE sulfur acceptor complex | cytosol | - | WP_012824065.1 and WP_012824066.1 and WP_012824067.1 and WP_012824071.1 and WP_041600794.1 | -
SUF [2Fe-2S] Synthesis II | ATP + FADH2 + 2 Fe2+ + H2O + SufBCD with bound [2Fe-2S] cluster + 2 SufSE with bound sulfur => ADP + FAD + 7 H+ + Phosphate + SufBCD with two bound [2Fe-2S] clusters + 2 SufSE sulfur acceptor complex | cytosol | - | - | -
SUF [4Fe-4S] Reduction | FADH2 + 2 H+ + SufBCD with two bound [2Fe-2S] clusters => FAD + SufBCD with bound [4Fe-4S] cluster | cytosol | - | WP_012824065.1 and WP_012824066.1 and WP_041600794.1 | -
SUF [4Fe-4S] Transfer | 4 H+ + SufBCD with bound [4Fe-4S] cluster => [4Fe-4S] iron-sulfur cluster + SufBCD scaffold complex | cytosol | - | WP_012824065.1 and WP_012824066.1 and WP_012824070.1 and WP_041600794.1 | -
SUF Cysteine desulfuration | L-Cysteine + SufSE sulfur acceptor complex => L-Alanine + SufSE with bound sulfur | cytosol | - | WP_012824067.1 and WP_012824071.1 | -
SUF [2Fe-2S] Transfer | 4 H+ + SufBCD with bound [2Fe-2S] cluster => [2Fe-2S] iron-sulfur cluster + SufBCD scaffold complex | cytosol | - | WP_012824065.1 and WP_012824066.1 and WP_012824070.1 and WP_041600794.1 | -
Ferrochelatase | Fe2+ + Protoporphyrin => 2 H+ + Protoheme | cytosol | 4.99.1.1 | WP_012822948.1 | -
Sirohydrochlorin ferrochelatase | Fe2+ + Sirohydrochlorin => 3 H+ + Siroheme | cytosol | 4.99.1.4 | WP_012823983.1 | -
3-methyl-2-oxobutanoate hydroxymethyltransferase | 3-Methyl-2-oxobutanoate + H2O + 5,10-Methylenetetrahydrofolate => 2-Dehydropantoate + 5,6,7,8-Tetrahydrofolate | cytosol | 2.1.2.11 | WP_012824005.1 | -
2-dehydropantoate 2-reductase | 2-Dehydropantoate + H+ + NADPH => NADP+ + (R)-Pantoate | cytosol | 1.1.1.169 | - | -
Pantothenate synthase | Beta-Alanine + ATP + (R)-Pantoate => AMP + H+ + (R)-Pantothenate + Diphosphate | cytosol | 6.3.2.1 | WP_012824006.1 | -
Pantothenate kinase | ATP + (R)-Pantothenate => D-4'-Phosphopantothenate + ADP + H+ | cytosol | 2.7.1.33 | WP_012823207.1 | -
Phosphopantothenate-cysteine ligase | D-4'-Phosphopantothenate + CTP + L-Cysteine => N-((R)-4-Phosphopantothenoyl)-L-cysteine + CMP + H+ + Diphosphate | cytosol | 6.3.2.5 | WP_012823076.1 | -
Phosphopantothenoylcysteine decarboxylase | N-((R)-4-Phosphopantothenoyl)-L-cysteine + H+ => CO2 + Pantetheine 4'-phosphate | cytosol | 4.1.1.36 | WP_012823076.1 | -
Pantetheine-phosphate adenylyltransferase | ATP + H+ + Pantetheine 4'-phosphate => Dephospho-CoA + Diphosphate | cytosol | 2.7.7.3 | WP_012824421.1 | -
Dephospho-CoA kinase | ATP + Dephospho-CoA => ADP + CoA + H+ | cytosol | 2.7.1.24 | WP_012824446.1 | -
NAD diphosphatase | H2O + NAD+ => AMP + 2 H+ + NMN | cytosol | 3.6.1.9 | WP_012823063.1 | -
NAD kinase | ATP + NAD+ => ADP + H+ + NADP+ | cytosol | 2.7.1.23 | WP_049772498.1 | -
NAD synthase (nh3) | ATP + Deamino-NAD+ + Ammonium => AMP + H+ + NAD+ + Diphosphate | cytosol | 6.3.1.5 | WP_012824844.1 | -
Nicotinamidase | H2O + Nicotinamide => Nicotinate + Ammonium | cytosol | 3.5.1.19 | WP_012823731.1 or WP_012824512.1 | -
Naphthoate synthase | O-Succinylbenzoyl-CoA => CoA + 1,4-Dihydroxy-2-naphthoate | cytosol | 4.1.3.36 | WP_012825069.1 | -
Tyrosine lyase | S-Adenosyl-L-methionine + NADPH + L-Tyrosine => P-Cresol + 5'-Deoxyadenosine + Dehydroglycine + H+ + L-Methionine + NADP+ | cytosol | 4.1.99.19 | WP_012824679.1 | -
Coproporphyrinogen oxidase (O2 required) | Coproporphyrinogen III + 2 H+ + O2 => 2 CO2 + 2 H2O + Protoporphyrinogen IX | cytosol | 1.3.3.3 | WP_012824942.1 | -
Protoporphyrinogen oxidase (aerobic) | 1.5 O2 + Protoporphyrinogen IX => 3 H2O + Protoporphyrin | cytosol | 1.3.3.4 | WP_012823917.1 | -
Oxygen Independent coproporphyrinogen-III oxidase | 2 S-Adenosyl-L-methionine + Coproporphyrinogen III => 2 CO2 + 2 5'-Deoxyadenosine + 2 L-Methionine + Protoporphyrinogen IX | cytosol | 1.3.99.22 | WP_012823757.1 or WP_041601107.1 | -
Glutamate-1-semialdehyde aminotransferase | L-Glutamate 1-semialdehyde <=> 5-Amino-4-oxopentanoate | cytosol | 5.4.3.8 | WP_012824109.1 or WP_012825225.1 | -
Porphobilinogen synthase | 2 5-Amino-4-oxopentanoate => H+ + 2 H2O + Porphobilinogen | cytosol | 4.2.1.24 | WP_041600785.1 | -
Hydroxymethylbilane synthase | H2O + 4 Porphobilinogen => Hydroxymethylbilane + 4 Ammonium | cytosol | 4.3.1.8 | WP_012825009.1 | -
Uroporphyrinogen-III synthase | Hydroxymethylbilane => H2O + Uroporphyrinogen III | cytosol | 4.2.1.75 | WP_012823981.1 or WP_012825010.1 | -
Uroporphyrinogen methyltransferase | 2 S-Adenosyl-L-methionine + Uroporphyrinogen III => 2 S-Adenosyl-L-homocysteine + Dihydrosirohydrochlorin + H+ | cytosol | 2.1.1.107 | WP_012823981.1 or WP_012823983.1 | -
Sirohydrochlorin dehydrogenase (NAD) | Dihydrosirohydrochlorin + NAD+ => H+ + NADH + Sirohydrochlorin | cytosol | 1.3.1.76 | WP_012823983.1 | -
Uroporphyrinogen decarboxylase (uroporphyrinogen III) | 4 H+ + Uroporphyrinogen III => 4 CO2 + Coproporphyrinogen III | cytosol | 4.1.1.37 | WP_012824789.1 | -
Glutamyl-tRNA reductase | L-Glutamyl-tRNA(Glu) + H+ + NADPH => L-Glutamate 1-semialdehyde + NADP+ + TRNA (Glu) | cytosol | 1.2.1.70 | WP_012823915.1 | -
Glutamyl-tRNA synthetase | ATP + L-Glutamate + TRNA (Glu) => AMP + L-Glutamyl-tRNA(Glu) + Diphosphate | cytosol | 6.1.1.24 | WP_012823570.1 | -

Genes: WP_012824801.1, WP_081441141.1, WP_081441142.1, WP_012824726.1, WP_012824195.1, WP_012823732.1, WP_012823748.1, WP_012823391.1, WP_012824724.1, WP_012823587.1, WP_081441093.1, WP_012823980.1, WP_012824947.1, WP_012824039.1, WP_012824942.1, WP_012823757.1, WP_041601107.1, WP_012824722.1, WP_012823778.1, WP_012824513.1, WP_012824967.1, WP_041600382.1, WP_012824823.1, WP_081441133.1, WP_012824199.1, WP_012825075.1, WP_012823198.1, WP_012823864.1, WP_012824729.1, WP_012824850.1, WP_012824446.1, WP_012824314.1, WP_012824537.1, WP_012823301.1, WP_012824397.1, WP_012822948.1, WP_012824242.1, WP_012823099.1, WP_012824577.1, WP_012824109.1, WP_012825225.1, WP_012822936.1, WP_012823689.1, WP_012824132.1, WP_012823915.1, WP_012823570.1, WP_012824412.1, WP_012825022.1, WP_012822929.1, WP_012823403.1, WP_012823060.1, WP_012824539.1, WP_012824966.1, WP_012823297.1, WP_012823890.1, WP_012825242.1, WP_012825009.1, WP_012824110.1, WP_012824378.1, WP_012825073.1, WP_012824004.1, WP_012824134.1, WP_012824133.1, WP_012825042.1, WP_012823555.1, WP_081441177.1, WP_012824005.1, WP_012824766.1, WP_012823477.1, WP_012824708.1, WP_012823919.1, WP_012823063.1, WP_049772498.1, WP_012824844.1, WP_012823731.1, WP_012824512.1, WP_012825097.1, WP_012825069.1, WP_041600514.1, WP_012824206.1, WP_012824800.1, WP_012824058.1, WP_012824006.1, WP_012824873.1, WP_012825001.1, WP_012824253.1, WP_041600387.1, WP_012823207.1, WP_041600785.1, WP_012823076.1, WP_012823917.1, WP_012824421.1, WP_012823367.1, WP_012824721.1, WP_012824723.1, WP_012824065.1, WP_012824066.1, WP_012824067.1, WP_012824071.1, WP_041600794.1, WP_012824070.1, WP_012823983.1, WP_012823494.1, WP_012823686.1, WP_012824679.1, WP_012824316.1, WP_012823981.1, WP_012825010.1, WP_012824789.1

Subsystem: Cofactor and Prosthetic Group Biosynthesis